Organism: Striga asiatica. Proteins placed by automatic annotation (unreviewed entries).

Member: 24-methylenesterol C-methyltransferase (EC 2.1.1.143). Genes: STAS_19130 (A0A5A7QAV2)
  24-methylidenelophenol + S-adenosyl-L-methionine = (Z)-24-ethylidenelophenol + S-adenosyl-L-homocysteine + H(+) [RHEA:21044]
Other members. Genes: STAS_03430 (A0A5A7P5G1), STAS_22299 (A0A5A7QKD1)

Pathway: sterol biosynthesis (steroid biosynthesis) in Striga asiatica.
